L-phenylalanine biosynthesis in Cryptobacterium curtum DSM 15641

Class: Amino-acid biosynthesis. Proteins placed by automatic annotation (unreviewed entries).

Sub-pathway: phenylpyruvate from prephenate
Step 1 of 1: prephenate dehydratase (EC 4.2.1.51). Genes: Ccur_08570 (C7MNR9)
  prephenate + H(+) = 3-phenylpyruvate + CO2 + H2O [RHEA:21648]
